Organism: Fluviicola chungangensis. Proteins placed by automatic annotation (unreviewed entries).

Sub-pathway: CoA from (R)-pantothenate
Step 1 of 5: pantothenate kinase (EC 2.7.1.33). Genes: coaX (FO442_14370, A0A556MP03)
  (R)-pantothenate + ATP = (R)-4'-phosphopantothenate + ADP + H(+) [RHEA:16373]
Step 3 of 5: phosphopantothenoylcysteine decarboxylase (EC 4.1.1.36); phosphopantothenate--cysteine ligase (CTP) (EC 6.3.2.5). Genes: coaBC (FO442_03530, A0A556N809)
  N-[(R)-4-phosphopantothenoyl]-L-cysteine + H(+) = (R)-4'-phosphopantetheine + CO2 [RHEA:16793]
  (R)-4'-phosphopantothenate + L-cysteine + CTP = N-[(R)-4-phosphopantothenoyl]-L-cysteine + CMP + diphosphate + H(+) [RHEA:19397]
Step 4 of 5: pantetheine-phosphate adenylyltransferase (EC 2.7.7.3). Genes: coaD (FO442_10945, A0A556MQS9)
  (R)-4'-phosphopantetheine + ATP + H(+) = 3'-dephospho-CoA + diphosphate [RHEA:19801]
Step 5 of 5: dephospho-CoA kinase (EC 2.7.1.24). Genes: coaE (FO442_08330, A0A556N0Q2)
  3'-dephospho-CoA + ATP = ADP + CoA + H(+) [RHEA:18245]

Pathway: coenzyme A biosynthesis (cofactor biosynthesis) in Fluviicola chungangensis.
